A KEGG organism pathway
Organism: Nitratidesulfovibrio vulgaris Miyazaki F (Prokaryotes > Bacteria > Thermodesulfobacteriota > Nitratidesulfovibrio)
The steps and any description are KEGG's general ones. This genome's genes are matched to them by orthology.

[Reactions]
  1D-myo-Inositol 3-phosphate => myo-Inositol. 1D-myo-Inositol 3-phosphate + H2O <=> myo-Inositol + Orthophosphate (R01187, EC 3.1.3.25). Catalysed by myo-inositol-1(or 4)-monophosphatase: DvMF_1050, DvMF_0345.
  Inositol 1-phosphate => myo-Inositol. Inositol 1-phosphate + H2O <=> myo-Inositol + Orthophosphate (R01185, EC 3.1.3.25). Catalysed by myo-inositol-1(or 4)-monophosphatase: DvMF_1050, DvMF_0345.
  Glycerone phosphate => D-Glyceraldehyde 3-phosphate. D-Glyceraldehyde 3-phosphate <=> Glycerone phosphate (R01015, EC 5.3.1.1). Catalysed by triosephosphate isomerase (TIM): DvMF_0348.
  myo-Inositol 4-phosphate => myo-Inositol. myo-Inositol 4-phosphate + H2O <=> myo-Inositol + Orthophosphate (R01186, EC 3.1.3.25). Catalysed by myo-inositol-1(or 4)-monophosphatase: DvMF_1050, DvMF_0345.

Name of this pathway: Inositol phosphate metabolism - Nitratidesulfovibrio vulgaris Miyazaki F
KEGG pathway dvm00562
Class: Metabolism > Carbohydrate metabolism
